Pathway: Carbon fixation pathways in prokaryotes - Polaribacter sejongensis
KEGG pathway pun00720
Organism: Polaribacter sejongensis (Prokaryotes > Bacteria > Bacteroidota > Polaribacter)
The steps and any description are KEGG's general ones. This genome's genes are matched to them by orthology.
Class: Metabolism > Energy metabolism

## Phosphate acetyltransferase-acetate kinase pathway, acetyl-CoA => acetate (module M00579, complete in this genome)
(1) Acetyl-CoA <=> Acetyl phosphate. Acetyl-CoA + Orthophosphate <=> CoA + Acetyl phosphate (R00230, EC 2.3.1.8). Catalysed by phosphate acetyltransferase: pta (NQP51_00175).
(2) Acetyl phosphate <=> Acetate. ATP + Acetate <=> ADP + Acetyl phosphate (R00315, EC 2.7.2.1). Catalysed by acetate kinase: NQP51_00170.

## Reductive citrate cycle (Arnon-Buchanan cycle) (module M00173, partly present)
(1) Acetyl-CoA => Pyruvate. Reaction R01196 or R10866. No gene is listed for this step.
(2) Pyruvate => Phosphoenolpyruvate. Reaction R00199 or R00206. No gene is listed for this step.
(3) Phosphoenolpyruvate => Oxaloacetate. Orthophosphate + Oxaloacetate <=> H2O + Phosphoenolpyruvate + CO2 (R00345, EC 4.1.1.31). Catalysed by phosphoenolpyruvate carboxylase: NQP51_10435.
Alternative to steps 2-3: Pyruvate => Oxaloacetate. ATP + Pyruvate + HCO3- <=> ADP + Orthophosphate + Oxaloacetate (R00344, EC 6.4.1.1). Catalysed by pyruvate carboxylase subunit A: accC (NQP51_18180).
(4) Oxaloacetate => (S)-Malate. (S)-Malate + NAD+ <=> Oxaloacetate + NADH + H+ (R00342, EC 1.1.1.37). Catalysed by malate dehydrogenase: mdh (NQP51_15995).
(5) (S)-Malate <=> Fumarate. (S)-Malate <=> Fumarate + H2O (R01082, EC 4.2.1.2). Catalysed by fumarate hydratase, class II: fumC (NQP51_04510).
(6) Fumarate <=> Succinate. Quinone + Succinate <=> Hydroquinone + Fumarate (R02164, EC 1.3.5.1). Catalysed by succinate dehydrogenase flavoprotein subunit: NQP51_11390; succinate dehydrogenase iron-sulfur subunit: NQP51_11385; succinate dehydrogenase cytochrome b subunit: NQP51_11395.
(7) Succinate => Succinyl-CoA. ATP + Succinate + CoA <=> ADP + Orthophosphate + Succinyl-CoA (R00405, EC 6.2.1.5). Catalysed by succinyl-CoA synthetase alpha subunit: sucD (NQP51_01780); succinyl-CoA synthetase beta subunit: sucC (NQP51_17665).
(8) Succinyl-CoA => 2-Oxoglutarate. Reaction R01197. No gene is listed for this step.
(9) 2-Oxoglutarate => Isocitrate. Isocitrate + NADP+ <=> 2-Oxoglutarate + CO2 + NADPH + H+ (R00267, EC 1.1.1.42). Catalysed by isocitrate dehydrogenase: NQP51_17935.
(10) Isocitrate => cis-Aconitate. Isocitrate <=> cis-Aconitate + H2O (R01900, EC 4.2.1.3). Catalysed by aconitate hydratase: NQP51_02955; aconitate hydratase 2 / 2-methylisocitrate dehydratase: NQP51_02960.
(11) cis-Aconitate => Citrate. Citrate <=> cis-Aconitate + H2O (R01325, EC 4.2.1.3). Catalysed by aconitate hydratase: NQP51_02955; aconitate hydratase 2 / 2-methylisocitrate dehydratase: NQP51_02960.
(12) Citrate => (3S)-Citryl-CoA. Reaction R01322. No gene is listed for this step.
(13) (3S)-Citryl-CoA => Oxaloacetate + Acetyl-CoA. Reaction R00354. No gene is listed for this step.

## Further reactions
Acetyl-CoA => Malonyl-CoA. ATP + Acetyl-CoA + HCO3- <=> ADP + Orthophosphate + Malonyl-CoA (R00742, EC 6.4.1.2). Catalysed by acetyl-CoA carboxylase, biotin carboxylase subunit: accC (NQP51_15000); acetyl-CoA carboxylase carboxyl transferase subunit alpha: NQP51_06765; acetyl-CoA carboxylase carboxyl transferase subunit beta: accD (NQP51_09270); acetyl-CoA carboxylase biotin carboxyl carrier protein: accB (NQP51_14995).
(S)-Methylmalonyl-CoA => (R)-Methylmalonyl-CoA. (R)-Methylmalonyl-CoA <=> (S)-Methylmalonyl-CoA (R02765, EC 5.1.99.1). Catalysed by methylmalonyl-CoA/ethylmalonyl-CoA epimerase: mce (NQP51_13440), mce (NQP51_01855).
(R)-Methylmalonyl-CoA <=> Succinyl-CoA (R00833, EC 5.4.99.2). Catalysed by methylmalonyl-CoA mutase: NQP51_08065, scpA (NQP51_08075), scpA (NQP51_01890).
Acetoacetyl-CoA => Acetyl-CoA. 2 Acetyl-CoA <=> CoA + Acetoacetyl-CoA (R00238, EC 2.3.1.9). Catalysed by acetyl-CoA C-acetyltransferase: NQP51_06715.
10-Formyltetrahydrofolate => 5,10-Methenyltetrahydrofolate. 5,10-Methenyltetrahydrofolate + H2O <=> 10-Formyltetrahydrofolate + H+ (R01655, EC 3.5.4.9). Catalysed by methylenetetrahydrofolate dehydrogenase (NADP+) / methenyltetrahydrofolate cyclohydrolase: folD (NQP51_04275).
5,10-Methenyltetrahydrofolate => 5,10-Methylenetetrahydrofolate. 5,10-Methylenetetrahydrofolate + NADP+ <=> 5,10-Methenyltetrahydrofolate + NADPH (R01220, EC 1.5.1.5). Catalysed by methylenetetrahydrofolate dehydrogenase (NADP+) / methenyltetrahydrofolate cyclohydrolase: folD.
5,10-Methylenetetrahydrofolate => 5-Methyltetrahydrofolate. 5-Methyltetrahydrofolate + NAD+ <=> 5,10-Methylenetetrahydrofolate + NADH + H+ (R07168, EC 1.5.1.54). Catalysed by methylenetetrahydrofolate reductase (NADH): metF (NQP51_08750).
Acetate => Acetyl-CoA. ATP + Acetate + CoA <=> AMP + Diphosphate + Acetyl-CoA (R00235, EC 6.2.1.1). Catalysed by acetyl-CoA synthetase: acs (NQP51_18135).

## Modules complete in this genome
Phosphate acetyltransferase-acetate kinase pathway, acetyl-CoA => acetate (M00579)
